Ornithine biosynthesis

Organism: Lolium perenne
Source: Plant Reactome R-LPR-1119539; GO: L-ornithine biosynthetic process (GO:0006592)

Inferred computationally, by protein orthology, from the curated rice pathway; names of forms and residue numbers follow that pathway's proteins.

Parent pathway: Amino acid biosynthesis

Steps in order:

Step 1: L-Glu converts to NAcGlu
Reaction: L-Glu + Ac-CoA -> NAcGlu + CoA-SH
Takes place in: plastid stroma
Catalyst: LOC127326149, L-glutamate N-acetyltransferase activity, acting on acetyl-CoA as donor (EC 2.3.1.1)
Where:
  L-Glu = L-glutamate(1-)
  Ac-CoA = acetyl-CoA(4-)
  NAcGlu = N-acetyl-L-glutamic acid
  CoA-SH = coenzyme A(4-)
Followed by: step 2

Step 2: Conversion of NAcGlu to N-acetylglutamyl phosphate
Reaction: NAcGlu + ATP -> N-acetylglutamyl-phosphate + ADP
Takes place in: plastid stroma
Catalyst: Homologues of acetylglutamate kinase, acetylglutamate kinase activity (EC 2.7.2.8)
Where:
  N-acetylglutamyl-phosphate = N-acetyl-L-gamma-glutamyl phosphate
  Homologues of acetylglutamate kinase = any of KYUSg_chr2.45252, LOC127335840
Followed by: step 3

Step 3: Conversion of N-acetylglutamyl phosphate to N-acetyl-L-glutamate-5-semialdehyde
Reaction: N-acetylglutamyl-phosphate + NADPH -> N-acetyl-L-glutamate 5-semialdehyde + NADP+ + Pi
Takes place in: plastid stroma
Catalyst: Homologues of N-acetyl-gamma-glutamyl-phosphate reductase, N-acetyl-gamma-glutamyl-phosphate reductase (NADP+) activity (EC 1.2.1.38)
Where:
  N-acetyl-L-glutamate 5-semialdehyde = 2-acetamido-5-oxopentanoic acid
  Homologues of N-acetyl-gamma-glutamyl-phosphate reductase = any of KYUSg_chr4.18238, KYUSg_contig_2097.137
Followed by: step 4

Step 4: Conversion of L-Glu to N-acetyl-L-ornithine
Reaction: L-Glu + N-acetyl-L-glutamate 5-semialdehyde -> N-acetyl-L-ornithine + 2OG
Takes place in: plastid stroma
Catalyst: acetylornithine transaminase, aspartate-semialdehyde dehydrogenase (NADP+) activity (EC 1.2.1.11)
Where:
  N-acetyl-L-ornithine = N(2)-acetyl-L-ornithine
  2OG = 2-oxoglutarate(2-)
  acetylornithine transaminase = any of Homologues of acetylornithine transaminase, LOC127345261
  Homologues of acetylornithine transaminase = any of LOC127345261, KYUSg_chr1.3711
Followed by: step 5
Leads on, in another pathway, to: Synthesis of L-Ornithine catalyzed by acetyltransferase (in Arginine biosynthesis)

Step 5: Synthesis of L-Ornithine catalyzed by deacetylase
Reaction: N-acetyl-L-ornithine + H2O -> L-Orn + CH3COO-
Takes place in: plastid stroma
Catalyst: KYUSg_chr6.12148, acetylornithine deacetylase activity (EC 3.5.1.16)
Where:
  L-Orn = L-ornithinium(1+)
  CH3COO- = acetic acid
Leads on, in another pathway, to: ornithine carbamoyltransferase (in Proline biosynthesis V (from arginine)); Conversion of L-Ornithine to L-citrulline (in Arginine biosynthesis); ornithine carbamoyltransferase (L-ornithine to L-citrulline) (in Citrulline biosynthesis)

Members (8): KYUSg_chr1.3711, KYUSg_chr2.45252, KYUSg_chr4.18238, KYUSg_chr6.12148, KYUSg_contig_2097.137, LOC127326149, LOC127335840, LOC127345261